Organism: Rhodobiaceae bacterium SMS8, genome GCA_003330885.1 (Alphaproteobacteria); 7 of 8 orthologous groups of one pathway present.

- UbiE, Ubiquinone/menaquinone biosynthesis C-methylase UbiE/MenG (COG2226): RHODOSMS8_00254 (AWY99811.1, 251 aa), RHODOSMS8_00324 (AWY99881.1, 350 aa), RHODOSMS8_00612 (AWZ00166.1, 340 aa), RHODOSMS8_00632 (AWZ00186.1, 411 aa), RHODOSMS8_00919 (AWZ00469.1, 258 aa), RHODOSMS8_01045 (AWZ00594.1, 207 aa), RHODOSMS8_01658 (AWZ01193.1, 208 aa), RHODOSMS8_01704 (AWZ01239.1, 240 aa), RHODOSMS8_01927 (AWZ01458.1, 324 aa), RHODOSMS8_01935 (AWZ01466.1, 277 aa), RHODOSMS8_02001 (AWZ01531.1, 263 aa), RHODOSMS8_02128 (AWZ01657.1, 215 aa), RHODOSMS8_02405 (AWZ01929.1, 209 aa), RHODOSMS8_02539 (AWZ02056.1, 326 aa), RHODOSMS8_02690 (AWZ02205.1, 205 aa), RHODOSMS8_02692 (AWZ02207.1, 265 aa), RHODOSMS8_03242 (AWZ02752.1, 261 aa)
- CypX, Cytochrome P450 (COG2124; EC 1.14.14.46): RHODOSMS8_00659 (AWZ00212.1, 415 aa), RHODOSMS8_02006 (AWZ01536.1, 424 aa), RHODOSMS8_02441 (AWZ01965.1, 412 aa), RHODOSMS8_02483 (AWZ02005.1, 416 aa), RHODOSMS8_02484 (AWZ02006.1, 425 aa), RHODOSMS8_02485 (AWZ02007.1, 416 aa), RHODOSMS8_02775 (AWZ02290.1, 418 aa), RHODOSMS8_02916 (AWZ02430.1, 414 aa), RHODOSMS8_03062 (AWZ02572.1, 414 aa), RHODOSMS8_03296 (AWZ02806.1, 440 aa)
  a C2-C8-saturated long-chain fatty acyl-[ACP] + 2 reduced [flavodoxin] + 3 O2 = 6-carboxyhexanoyl-[ACP] + a fatty aldehyde + 2 oxidized [flavodoxin] + 3 H2O + 3 H(+)
- BioF, 7-keto-8-aminopelargonate synthetase (COG0156; EC 2.3.1.47): RHODOSMS8_01231 (AWZ00773.1, 403 aa), RHODOSMS8_03280 (AWZ02790.1, 388 aa)
  6-carboxyhexanoyl-[ACP] + L-alanine + H(+) = (8S)-8-amino-7-oxononanoate + holo-[ACP] + CO2
- BioA, Adenosylmethionine-8-amino-7-oxononanoate aminotransferase (COG0161; EC 2.6.1.62): RHODOSMS8_00143 (AWY99701.1, 452 aa), RHODOSMS8_00357 (AWY99911.1, 460 aa), RHODOSMS8_03078 (AWZ02588.1, 457 aa), RHODOSMS8_03273 (AWZ02783.1, 434 aa)
  (8S)-8-amino-7-oxononanoate + S-adenosyl-L-methionine = S-adenosyl-4-methylsulfanyl-2-oxobutanoate + (7R,8S)-7,8-diammoniononanoate
- BioD, Dethiobiotin synthetase (COG0132; EC 6.3.3.3): RHODOSMS8_03281 (AWZ02791.1, 223 aa)
  (7R,8S)-7,8-diammoniononanoate + CO2 + ATP = (4R,5S)-dethiobiotin + ADP + phosphate + 3 H(+)
- BioB, Biotin synthase (COG0502; EC 2.8.1.6): RHODOSMS8_03279 (AWZ02789.1, 338 aa)
  (4R,5S)-dethiobiotin + (sulfur carrier)-SH + 2 reduced [2Fe-2S]-[ferredoxin] + 2 S-adenosyl-L-methionine = (sulfur carrier)-H + biotin + 2 5'-deoxyadenosine + 2 L-methionine + 2 oxidized [2Fe-2S]-[ferredoxin]
- BirA2, Biotin-protein ligase (COG0340; EC 6.3.4.15): RHODOSMS8_00864 (AWZ00414.1, 260 aa)
  biotin + L-lysyl-[protein] + ATP = N(6)-biotinyl-L-lysyl-[protein] + AMP + diphosphate + H(+)
Not found in this genome: BioW (COG1424)

Pathway or system: Biotin biosynthesis.
